A KEGG organism pathway
Organism: Rhodococcus pyridinivorans SB3094 (Prokaryotes > Bacteria > Actinomycetota > Rhodococcus)
Derived from the reference map by orthology, which does not show that the pathway is active here.

Genes
  Y013_24580: UDP-phosphate alpha-N-acetylglucosaminyl 1-phosphate transferase [K02851; EC 2.7.8.33, 2.7.8.35]

Name of this pathway: O-Antigen repeat unit biosynthesis - Rhodococcus pyridinivorans SB3094
KEGG pathway rpy00542
Class: Metabolism > Glycan biosynthesis and metabolism
